A KEGG organism pathway
Organism: Cytobacillus pseudoceanisediminis (Prokaryotes > Bacteria > Bacilli > Cytobacillus)
Genes are placed on KEGG's reference pathway by orthology. The organism may not use every step.
Only part of this genome's gene assignments is listed here.

## Reactions
  D-Fructose 6-phosphate => D-Fructose 1,6-bisphosphate. ATP + D-Fructose 6-phosphate <=> ADP + D-Fructose 1,6-bisphosphate (R00756, EC 2.7.1.11). Catalysed by 6-phosphofructokinase 1: pfkA (M5V91_27150).
  D-Fructose 1,6-bisphosphate => D-Fructose 6-phosphate. D-Fructose 1,6-bisphosphate + H2O <=> D-Fructose 6-phosphate + Orthophosphate (R00762, EC 3.1.3.11). Catalysed by fructose-1,6-bisphosphatase II: glpX (M5V91_23230).
  D-Glyceraldehyde 3-phosphate <=> Glycerone phosphate (R01015, EC 5.3.1.1). Catalysed by triosephosphate isomerase (TIM): tpiA (M5V91_25135).
  D-Fructose 1-phosphate => D-Fructose 1,6-bisphosphate. ATP + D-Fructose 1-phosphate <=> ADP + D-Fructose 1,6-bisphosphate (R13203, EC 2.7.1.56). Catalysed by 1-phosphofructokinase: pfkB (M5V91_02790).
  alpha-D-Glucose <=> D-Fructose (R00878, EC 5.3.1.5). Catalysed by xylose isomerase: xylA (M5V91_06770).
  L-Fuculose 1-phosphate => (S)-Lactaldehyde + Glycerone phosphate. L-Fuculose 1-phosphate <=> Glycerone phosphate + (S)-Lactaldehyde (R02262, EC 4.1.2.17). Catalysed by L-fuculose-phosphate aldolase: M5V91_16635.
  D-Allose 6-phosphate <=> D-Allulose 6-phosphate (R09030, EC 5.3.1.6). Catalysed by ribose 5-phosphate isomerase B: rpiB (M5V91_23310).

This pathway is Fructose and mannose metabolism - Cytobacillus pseudoceanisediminis.
KEGG pathway cpss00051
Class: Metabolism > Carbohydrate metabolism
